Glycosylphosphatidylinositol-anchor biosynthesis in Caldilinea aerophila DSM 14535 = NBRC 104270

Class: Glycolipid biosynthesis. Proteins placed by automatic annotation (unreviewed entries).

Other members. Genes: CLDAP_14070 (I0I2F9)
